4-aminobutanoate degradation in Xenopus tropicalis

Class: Amino-acid degradation. Proteins placed by automatic annotation (unreviewed entries).

Member: succinate-semialdehyde dehydrogenase (NAD(+)) (EC 1.2.1.24); succinate-semialdehyde dehydrogenase [NAD(P)(+)] (EC 1.2.1.16). Genes: aldh5a1 (B4F708)
  succinate semialdehyde + NAD(+) + H2O = succinate + NADH + 2 H(+) [RHEA:13217]
Other members. Genes: aldh5a1 (A0A8J0QEF0)
